Phytohormone action > auxin > perception and signal transduction
Setaria italica, MapMan bin assignment (PLAZA 5.0)

Identifier: 11.2.2
Parent bin: Phytohormone action > auxin
Child terms with annotated genes: Phytohormone action > auxin > perception and signal transduction > substrate adaptor of SCF ubiquitin ligase (TIR1/AFB) (5); Phytohormone action > auxin > perception and signal transduction > transcriptional repressor (IAA/AUX) (29); Phytohormone action > auxin > perception and signal transduction > transcriptional co-repressor (TPL/TPR) (3); Phytohormone action > auxin > perception and signal transduction > signal mediator (ARF7/ARF19) (4)

Phytohormone action > auxin > perception and signal transduction > substrate adaptor of SCF ubiquitin ligase (TIR1/AFB) (5):
Seita.1G327500 Seita.7G078300 Seita.8G132300 Seita.3G037200 Seita.9G512800

Phytohormone action > auxin > perception and signal transduction > transcriptional repressor (IAA/AUX) (29):
Seita.1G028400, Seita.1G356800, Seita.1G366100, Seita.2G058900, Seita.2G284300, Seita.3G033800, Seita.3G080900, Seita.3G104000, Seita.3G109400, Seita.3G149400, Seita.3G173700, Seita.3G379400, Seita.3G379500, Seita.4G060600, Seita.4G161100, Seita.4G226200, Seita.5G033700, Seita.5G126200, Seita.5G134600, Seita.5G268600, Seita.5G312700, Seita.6G009300, Seita.6G107300, Seita.8G092100, Seita.8G092200,
Seita.9G054500, Seita.9G097300, Seita.9G162800, Seita.9G162900

Phytohormone action > auxin > perception and signal transduction > transcriptional co-repressor (TPL/TPR) (3):
- Seita.6G051500
- Seita.9G466100
- Seita.5G058500

Phytohormone action > auxin > perception and signal transduction > signal mediator (ARF7/ARF19) (4):
Seita.6G212000, Seita.4G240600, Seita.4G040100, Seita.1G090900
